A KEGG organism pathway
Organism: Methanosarcina mangrovi (Prokaryotes > Archaea > Methanobacteriota > Methanosarcina)
Derived from the reference map by orthology, which does not show that the pathway is active here.
Only part of this genome's gene assignments is listed here.

Reactions:
* L-Tyrosine <=> 3-(4-Hydroxyphenyl)pyruvate. L-Tyrosine + 2-Oxoglutarate <=> 3-(4-Hydroxyphenyl)pyruvate + L-Glutamate (R00734, EC 2.6.1.9). Catalysed by histidinol-phosphate aminotransferase: hisC (ACSAZL_19985).
* L-Tyrosine => Tyramine. L-Tyrosine <=> Tyramine + CO2 (R00736, EC 4.1.1.25). Catalysed by tyrosine decarboxylase / aspartate 1-decarboxylase: mfnA (ACSAZL_20485).

The pathway described above: Tyrosine metabolism - Methanosarcina mangrovi
KEGG pathway mmaj00350
Class: Metabolism > Amino acid metabolism
